Organism: Setaria viridis
Source: MapMan bin assignment (PLAZA 5.0)

Genes assigned to this bin (1):
- LOC117851954 (lysine-specific demethylase JMJ17)

MapMan bin: Chromatin organisation > post-translational histone modification > histone lysine methylation > JmjC group histone demethylase activities > histone demethylase (KDM5)
Identifier: 12.3.3.8.2
Parent bin: Chromatin organisation > post-translational histone modification > histone lysine methylation > JmjC group histone demethylase activities
